One subsystem of EMBL GEMs Pseudoxanthomonas indica P15, a genome-scale metabolic model of Pseudoxanthomonas indica P15: 55 reactions and 29 genes.
The model file names no subsystems; reactions are grouped by the subsystem or pathway that their identifiers have in BiGG, VMH, KEGG or MetaCyc, so a group may be only a fragment of its pathway.

1. Acyl-CoA dehydrogenase (butanoyl-CoA), EC 1.3.99.3
   Butanoyl-CoA + FAD <=> Crotonoyl-CoA + FADH2  (cytosol)
   Genes: WP_079722543.1 or WP_079723138.1 or WP_079723326.1 or WP_079725483.1

2. 3-hydroxyacyl-CoA dehydratase (3-hydroxybutanoyl-CoA), EC 4.2.1.55
   (S)-3-Hydroxybutanoyl-CoA <=> Crotonoyl-CoA + H2O  (cytosol)
   Genes: WP_079722939.1 or WP_079725447.1

3. Acyl-CoA dehydrogenase (hexanoyl-CoA), EC 1.3.99.3
   FAD + Hexanoyl-CoA (n-C6:0CoA) <=> FADH2 + Trans-Hex-2-enoyl-CoA  (cytosol)
   Genes: WP_079722543.1 or WP_079723138.1 or WP_079723326.1 or WP_079725483.1

4. 3-hydroxyacyl-CoA dehydratase (3-hydroxyhexanoyl-CoA), EC 4.2.1.74
   (S)-3-Hydroxyhexanoyl-CoA <=> H2O + Trans-Hex-2-enoyl-CoA  (cytosol)
   Genes: WP_079722939.1 or WP_079725447.1 or WP_079726073.1

5. Acyl-CoA dehydrogenase (octanoyl-CoA), EC 1.3.99.3
   FAD + Octanoyl-CoA (n-C8:0CoA) <=> FADH2 + Trans-Oct-2-enoyl-CoA  (cytosol)
   Genes: WP_079722543.1 or WP_079723138.1 or WP_079723326.1 or WP_079725483.1

6. 3-hydroxyacyl-CoA dehydratase (3-hydroxyoctanoyl-CoA), EC 4.2.1.74
   (S)-3-Hydroxyoctanoyl-CoA <=> H2O + Trans-Oct-2-enoyl-CoA  (cytosol)
   Genes: WP_079722939.1 or WP_079725447.1 or WP_079726073.1

7. Acyl-CoA dehydrogenase (dodecanoyl-CoA), EC 1.3.99.3
   Dodecanoyl-CoA (n-C12:0CoA) + FAD => Trans-Dodec-2-enoyl-CoA + FADH2  (cytosol)
   Genes: WP_079722543.1 or WP_079723138.1 or WP_079723326.1 or WP_079725483.1

8. 3-hydroxyacyl-CoA dehydratase (3-hydroxydodecanoyl-CoA), EC 4.2.1.74
   (S)-3-Hydroxydodecanoyl-CoA <=> Trans-Dodec-2-enoyl-CoA + H2O  (cytosol)
   Genes: WP_079722939.1 or WP_079725447.1

9. Acyl-CoA dehydrogenase (tetradecanoyl-CoA), EC 1.3.99.3
   FAD + Tetradecanoyl-CoA (n-C14:0CoA) <=> FADH2 + Trans-Tetradec-2-enoyl-CoA  (cytosol)
   Genes: WP_079722543.1 or WP_079723138.1 or WP_079723326.1 or WP_079725483.1

10. 3-cis-2-trans-enoyl-CoA isomerase, EC 5.3.3.8
   Tetradecenoyl-CoA (n-C14:1CoA) <=> Trans-Tetradec-2-enoyl-CoA  (cytosol)
   Genes: WP_079722939.1 or WP_079725447.1 or WP_079725545.1

11. 3-hydroxyacyl-CoA dehydratase (3-hydroxytetradecanoyl-CoA), EC 4.2.1.74
   (S)-3-Hydroxytetradecanoyl-CoA <=> H2O + Trans-Tetradec-2-enoyl-CoA  (cytosol)
   Genes: WP_079722939.1 or WP_079725447.1 or WP_079726073.1

12. Acyl-CoA dehydrogenase (octadecanoyl-CoA)
   FAD + Stearoyl-CoA (n-C18:0CoA) <=> FADH2 + Trans-Octadec-2-enoyl-CoA  (cytosol)
   Genes: WP_079722543.1 or WP_079723138.1 or WP_079723326.1 or WP_079725483.1

13. 3-cis-2-trans-enoyl-CoA isomerase, EC 5.3.3.8
   Octadecenoyl-CoA (n-C18:1CoA) <=> Trans-Octadec-2-enoyl-CoA  (cytosol)
   Genes: WP_079722939.1 or WP_079725447.1 or WP_079725545.1

14. 3-hydroxyacyl-CoA dehydratase (3-hydroxyoctadecanoyl-CoA), EC 4.2.1.134
   (S)-3-Hydroxyoctadecanoyl-CoA <=> H2O + Trans-Octadec-2-enoyl-CoA  (cytosol)
   Genes: WP_079722939.1 or WP_079725447.1

15. 3-cis-2-trans-enoyl-CoA isomerase, EC 5.3.3.8
   Hexadecenoyl-CoA (n-C16:1CoA) <=> Trans-Hexadec-2-enoyl-CoA  (cytosol)
   Genes: WP_079722939.1 or WP_079725447.1 or WP_079725545.1

16. Acyl-CoA dehydrogenase (hexadecanoyl-CoA), EC 1.3.99.3
   FAD + Palmitoyl-CoA (n-C16:0CoA) <=> FADH2 + Trans-Hexadec-2-enoyl-CoA  (cytosol)
   Genes: WP_079722543.1 or WP_079723138.1 or WP_079723326.1 or WP_079725483.1

17. 3-hydroxyacyl-CoA dehydratase (3-hydroxyhexadecanoyl-CoA), EC 4.2.1.74
   (S)-3-Hydroxyhexadecanoyl-CoA <=> H2O + Trans-Hexadec-2-enoyl-CoA  (cytosol)
   Genes: WP_079722939.1 or WP_079725447.1 or WP_079726073.1

18. Phosphatidic acid synthase (Ecoli)
   Glycerol 3-phosphate + 0.14 Cis-hexadec-9-enoyl-[acyl-carrier protein] (n-C16:1) + 0.04 Myristoyl-ACP (n-C14:0ACP) + Cis-octadec-11-enoyl-[acyl-carrier protein] (n-C18:1) + 0.72 Palmitoyl-ACP (n-C16:0ACP) + 0.1 Cis-tetradec-7-enoyl-[acyl-carrier protein] (n-C14:1) => 2 Acyl carrier protein + 0.02 Phosphatidate (E.coli)  (cytosol)

19. Acetyl-CoA ACP transacylase, EC 2.3.1.86
   Acyl carrier protein + Acetyl-CoA <=> Acetyl-ACP + CoA  (cytosol)
   Genes: WP_079722528.1 or WP_079722918.1 or WP_079724252.1 or WP_079725428.1 or WP_079725433.1 or (WP_079725428.1 and WP_079725431.1)

20. Beta-ketoacyl-ACP synthase, EC 2.3.1.86
   Acetyl-ACP + H+ + Malonyl-[acyl-carrier protein] => Acyl carrier protein + Acetoacetyl-ACP + CO2  (cytosol)
   Genes: WP_079722525.1 or WP_079722528.1 or WP_079722918.1 or WP_079724252.1 or WP_079725433.1

21. Malonyl-CoA-ACP transacylase, EC 2.3.1.86
   Acyl carrier protein + Malonyl-CoA <=> CoA + Malonyl-[acyl-carrier protein]  (cytosol)
   Genes: WP_079726225.1 or (WP_079725431.1 and WP_079726225.1)

22. Beta-ketoacyl-ACP synthase (2), EC 2.3.1.180
   Acetyl-CoA + H+ + Malonyl-[acyl-carrier protein] => Acetoacetyl-ACP + CO2 + CoA  (cytosol)
   Genes: WP_079722528.1 or WP_079724252.1 or WP_079725428.1 or WP_079725433.1

23. 3-hydroxy-myristoyl-ACP synthesis
   Dodecanoyl-ACP (n-C12:0ACP) + 2 H+ + Malonyl-[acyl-carrier protein] + NADPH => (R)-3-Hydroxytetradecanoyl-[acyl-carrier protein] + Acyl carrier protein + CO2 + NADP+  (cytosol)
   Genes: (WP_079722918.1 and WP_079725430.1) or (WP_079725430.1 and WP_079725433.1)

24. Malonyl-ACP decarboxylase, EC 4.1.1.87
   H+ + Malonyl-[acyl-carrier protein] => Acetyl-ACP + CO2  (cytosol)
   Genes: WP_079722525.1 or WP_079722528.1 or WP_079722918.1 or WP_079724252.1 or WP_079725433.1

25. CDP-Diacylglycerol synthetase (Ecoli)
   CTP + H+ + 0.02 Phosphatidate (E.coli) <=> Diphosphate + 0.02 CDPdiacylglycerol (E coli)  (cytosol)
   Genes: WP_079722974.1

26. Phosphatidylglycerol synthase (Ecoli)
   Glycerol 3-phosphate + 0.02 CDPdiacylglycerol (E coli) <=> CMP + H+ + 0.02 Phosphatidylglycerophosphate (Ecoli)  (cytosol)
   Genes: WP_079722671.1

27. Phosphatidylglycerol phosphate phosphatase (Ecoli), EC 3.1.3.27
   H2O + 0.02 Phosphatidylglycerophosphate (Ecoli) => Phosphate + 0.02 Phosphatidylglycerol (Ecoli)  (cytosol)
   Genes: WP_079725326.1

28. Acetyl-CoA C-acetyltransferase, EC 2.3.1.9
   2 Acetyl-CoA <=> Acetoacetyl-CoA + CoA  (cytosol)
   Genes: WP_079724227.1 or WP_079725984.1

29. 3-hydroxyacyl-CoA dehydrogenase (acetoacetyl-CoA), EC 1.1.1.35
   Acetoacetyl-CoA + H+ + NADH <=> (S)-3-Hydroxybutanoyl-CoA + NAD+  (cytosol)
   Genes: WP_079725447.1

30. 3-hydroxyacyl-CoA dehydrogenase (acetoacetyl-CoA), EC 1.1.1.35
   (S)-3-Hydroxybutanoyl-CoA + NAD+ => Acetoacetyl-CoA + H+ + NADH  (cytosol)
   Genes: WP_079725447.1 or WP_079725545.1 or WP_079725730.1

31. 3-ketoacyl-CoA thiolase, EC 2.3.1.9
   Acetoacetyl-CoA + CoA => 2 Acetyl-CoA  (cytosol)
   Genes: WP_079724227.1 or WP_079725760.1

32. Acetyl-CoA C-acyltransferase (butanoyl-CoA) (r), EC 2.3.1.9
   Acetyl-CoA + Butanoyl-CoA <=> 3-Oxohexanoyl-CoA + CoA  (cytosol)
   Genes: WP_079724227.1 or WP_079725984.1

33. 3-hydroxyacyl-CoA dehydrogenase (3-oxohexanoyl-CoA), EC 1.1.1.35
   3-Oxohexanoyl-CoA + H+ + NADH <=> (S)-3-Hydroxyhexanoyl-CoA + NAD+  (cytosol)
   Genes: WP_079725447.1 or WP_079725985.1

34. 3-hydroxyacyl-CoA dehydrogenase (3-oxohexanoyl-CoA), EC 1.1.1.35
   (S)-3-Hydroxyhexanoyl-CoA + NAD+ => 3-Oxohexanoyl-CoA + H+ + NADH  (cytosol)
   Genes: WP_079725447.1 or WP_079725545.1 or WP_079725730.1

35. Acetyl-CoA C-acyltransferase (hexanoyl-CoA) (r), EC 2.3.1.9
   Acetyl-CoA + Hexanoyl-CoA (n-C6:0CoA) <=> 3-Oxooctanoyl-CoA + CoA  (cytosol)
   Genes: WP_079724227.1 or WP_079725984.1

36. 3-hydroxyacyl-CoA dehydrogenase (3-oxooctanoyl-CoA), EC 1.1.1.35
   3-Oxooctanoyl-CoA + H+ + NADH <=> (S)-3-Hydroxyoctanoyl-CoA + NAD+  (cytosol)
   Genes: WP_079725447.1 or WP_079725985.1

37. 3-hydroxyacyl-CoA dehydrogenase (3-oxooctanoyl-CoA), EC 1.1.1.35
   (S)-3-Hydroxyoctanoyl-CoA + NAD+ => 3-Oxooctanoyl-CoA + H+ + NADH  (cytosol)
   Genes: WP_079725447.1 or WP_079725545.1 or WP_079725730.1

38. Acetyl-CoA C-acyltransferase (octanoyl-CoA) (r), EC 2.3.1.9
   Acetyl-CoA + Octanoyl-CoA (n-C8:0CoA) <=> 3-Oxodecanoyl-CoA + CoA  (cytosol)
   Genes: WP_079724227.1 or WP_079725984.1

39. 3-hydroxyacyl-CoA dehydrogenase (3-oxodecanoyl-CoA), EC 1.1.1.35
   3-Oxodecanoyl-CoA + H+ + NADH <=> (S)-3-Hydroxydecanoyl-CoA + NAD+  (cytosol)
   Genes: WP_079725447.1 or WP_079725985.1

40. 3-hydroxyacyl-CoA dehydratase (3-hydroxydecanoyl-CoA), EC 4.2.1.74
   (S)-3-Hydroxydecanoyl-CoA <=> Trans-Dec-2-enoyl-CoA + H2O  (cytosol)
   Genes: WP_079722939.1 or WP_079725447.1 or WP_079726073.1

41. Acyl-CoA dehydrogenase (decanoyl-CoA), EC 1.3.99.3
   Decanoyl-CoA (n-C10:0CoA) + FAD <=> Trans-Dec-2-enoyl-CoA + FADH2  (cytosol)
   Genes: WP_079722543.1 or WP_079723138.1 or WP_079723326.1 or WP_079725483.1

42. 3-hydroxyacyl-CoA dehydrogenase (3-oxodecanoyl-CoA), EC 1.1.1.35
   (S)-3-Hydroxydecanoyl-CoA + NAD+ => 3-Oxodecanoyl-CoA + H+ + NADH  (cytosol)
   Genes: WP_079725447.1 or WP_079725545.1 or WP_079725730.1

43. Acetyl-CoA C-acyltransferase (dodecanoyl-CoA) (r), EC 2.3.1.9
   Acetyl-CoA + Dodecanoyl-CoA (n-C12:0CoA) <=> 3-Oxotetradecanoyl-CoA + CoA  (cytosol)
   Genes: WP_079724227.1 or WP_079725984.1

44. 3-hydroxyacyl-CoA dehydrogenase (3-oxotetradecanoyl-CoA), EC 1.1.1.35
   3-Oxotetradecanoyl-CoA + H+ + NADH <=> (S)-3-Hydroxytetradecanoyl-CoA + NAD+  (cytosol)
   Genes: WP_079725447.1 or WP_079725985.1

45. 3-hydroxyacyl-CoA dehydrogenase (3-oxotetradecanoyl-CoA), EC 1.1.1.35
   (S)-3-Hydroxytetradecanoyl-CoA + NAD+ => 3-Oxotetradecanoyl-CoA + H+ + NADH  (cytosol)
   Genes: WP_079725447.1 or WP_079725545.1 or WP_079725730.1

46. Acetyl-CoA C-acyltransferase (tetradecanoyl-CoA) (r), EC 2.3.1.9
   Acetyl-CoA + Tetradecanoyl-CoA (n-C14:0CoA) <=> 3-Oxohexadecanoyl-CoA + CoA  (cytosol)
   Genes: WP_079724227.1 or WP_079725984.1

47. 3-hydroxyacyl-CoA dehydrogenase (3-oxohexadecanoyl-CoA), EC 1.1.1.35
   3-Oxohexadecanoyl-CoA + H+ + NADH <=> (S)-3-Hydroxyhexadecanoyl-CoA + NAD+  (cytosol)
   Genes: WP_079725447.1 or WP_079725985.1

48. 3-hydroxyacyl-CoA dehydrogenase (3-oxohexadecanoyl-CoA), EC 1.1.1.35
   (S)-3-Hydroxyhexadecanoyl-CoA + NAD+ => 3-Oxohexadecanoyl-CoA + H+ + NADH  (cytosol)
   Genes: WP_079725447.1 or WP_079725545.1 or WP_079725730.1

49. Acetyl-CoA acyltransferase (hexadecanoyl-CoA), (r)
   3-Oxooctadecanoyl-CoA + CoA <=> Acetyl-CoA + Palmitoyl-CoA (n-C16:0CoA)  (cytosol)
   Genes: WP_079724227.1

50. Acetyl-CoA carboxylase, EC 6.4.1.2
   Acetyl-CoA + ATP + Bicarbonate => ADP + H+ + Malonyl-CoA + Phosphate  (cytosol)
   Genes: WP_079722783.1 and WP_079722983.1 and WP_079724652.1 and WP_079724653.1

51. Acetyl-CoA C-acyltransferase (decanoyl-CoA) (r), EC 2.3.1.9
   3-Oxododecanoyl-CoA + CoA => Acetyl-CoA + Decanoyl-CoA (n-C10:0CoA)  (cytosol)
   Genes: WP_079724227.1 or WP_079725984.1

52. 3-hydroxyacyl-CoA dehydrogenase (3-oxododecanoyl-CoA), EC 1.1.1.35
   3-Oxododecanoyl-CoA + H+ + NADH <=> (S)-3-Hydroxydodecanoyl-CoA + NAD+  (cytosol)
   Genes: WP_079725447.1 or WP_079725985.1

53. 3-hydroxyacyl-CoA dehydrogenase (3-oxododecanoyl-CoA), EC 1.1.1.35
   (S)-3-Hydroxydodecanoyl-CoA + NAD+ => 3-Oxododecanoyl-CoA + H+ + NADH  (cytosol)
   Genes: WP_079725447.1 or WP_079725545.1 or WP_079725730.1

54. 3-hydroxyacyl-CoA dehydrogenase (3-oxooctadecanoyl-CoA), peroxisomal, EC 1.1.1.35
   3-Oxooctadecanoyl-CoA + H+ + NADH <=> (S)-3-Hydroxyoctadecanoyl-CoA + NAD+  (cytosol)
   Genes: WP_079725447.1

55. 3-hydroxyacyl-CoA dehydrogenase (3-oxooctadecanoyl-CoA), EC 1.1.1.35
   (S)-3-Hydroxyoctadecanoyl-CoA + NAD+ => 3-Oxooctadecanoyl-CoA + H+ + NADH  (cytosol)
   Genes: WP_079725447.1 or WP_079725545.1

Genes: WP_079724227.1, WP_079725984.1, WP_079722783.1, WP_079722983.1, WP_079724652.1, WP_079724653.1, WP_079722543.1, WP_079723138.1, WP_079723326.1, WP_079725483.1, WP_079722528.1, WP_079722918.1, WP_079724252.1, WP_079725428.1, WP_079725433.1, WP_079725431.1, WP_079722939.1, WP_079725447.1, WP_079725545.1, WP_079722974.1, WP_079726073.1, WP_079725730.1, WP_079725985.1, WP_079722525.1, WP_079725430.1, WP_079725760.1, WP_079726225.1, WP_079725326.1, WP_079722671.1

Subsystem: Membrane Lipid Metabolism